A KEGG organism pathway
Organism: Castor canadensis (American beaver) (Eukaryotes > Animals > Mammals > Rodents)
The steps and any description are KEGG's general ones. This genome's genes are matched to them by orthology.

## Interactions and regulation (reference wiring, genes placed by orthology)
* Rora/Rorb/Rorc is linked to Nfil3, Bmal1 and Cry2/Cry1 (relation type not given).
* Creb1 is linked to Per1/Per2/Per3 (relation type not given).
* Nr1d1/Nr1d2 is linked to Nfil3, Bmal1 and Cry2/Cry1 (relation type not given).
* Nfil3 is linked to Rora/Rorb/Rorc, Nr1d1/Nr1d2 and Per1/Per2/Per3 (relation type not given).
* Bhlhe40/Bhlhe41 is linked to Bmal1 (relation type not given).
* Dbp is linked to Rora/Rorb/Rorc, Nr1d1/Nr1d2 and Per1/Per2/Per3 (relation type not given).
* The complex of Cry2/Cry1 + Per2 + Csnk1d/Csnk1e is linked to the complex of Bmal1 + Clock/Npas2 (relation type not given).
* The complex of Bmal1 + Clock/Npas2 is linked to Cry2/Cry1, Per1/Per2/Per3, Bhlhe40/Bhlhe41, Dbp and Nr1d1/Nr1d2 (relation type not given).
* Csnk1d/Csnk1e is linked to Per1/Per2/Per3 (relation type not given).
* The complex of Rbx1/Cul1/Skp1 + Btrc/Fbxw11 is linked to Per1/Per2/Per3 (relation type not given).
* The complex of Rbx1/Cul1/Skp1 + Fbxl21 is linked to Cry2/Cry1 (relation type not given).
* Fbxl21 is linked to Fbxl3 (relation type not given).
* The complex of Rbx1/Cul1/Skp1 + Fbxl3 is linked to Cry2/Cry1 (relation type not given).
* Prkaa2 group (Prkaa2, Prkaa1, Prkab1, Prkab2, Prkag3, Prkag2, Prkag1) is linked to Cry2/Cry1 (relation type not given).

## Genes
* Clock (109702259): circadian locomoter output cycles protein kaput isoform X1 [K02223; EC 2.3.1.48]
* Cry2 (109692013): cryptochrome [K02295]
* Cry1 (109697352): cryptochrome [K02295]
* Bmal1 (109687538): aryl hydrocarbon receptor nuclear translocator-like protein 1 [K02296]
* Per2 (109693286): period circadian protein homolog 2 [K02633]
* Skp1 (109689481): S-phase kinase-associated protein 1 [K03094]
* Cul1 (109695511): cullin-1 [K03347]
* Btrc (109691321): F-box/WD repeat-containing protein 1A isoform X1 [K03362]
* Fbxw11 (109696980): F-box/WD repeat-containing protein 11 isoform X1 [K03362]
* Nr1d1 (109694428): nuclear receptor subfamily 1 group D member 1 [K03728]
* Bhlhe40 (109699389): class B basic helix-loop-helix protein 2 [K03729]
* Bhlhe41 (109687055): class B basic helix-loop-helix protein 3 [K03730]
* Rbx1 (109686914): E3 ubiquitin-protein ligase RBX1 [K03868; EC 2.3.2.32]
* Creb1 (109691946): cyclic AMP-responsive element-binding protein 1 isoform X1 [K05870]
* Prkaa2 (109687258): 5'-AMP-activated protein kinase catalytic subunit alpha-2 [K07198; EC 2.7.11.31]
* Prkaa1 (109695664): 5'-AMP-activated protein kinase catalytic subunit alpha-1 [K07198; EC 2.7.11.31]
* Prkab1 (109696161): 5'-AMP-activated protein kinase subunit beta-1 [K07199]
* Prkab2 (109696888): 5'-AMP-activated protein kinase subunit beta-2 [K07199]
* Prkag3 (109680387): 5'-AMP-activated protein kinase subunit gamma-3 [K07200]
* Prkag2 (109685265): 5'-AMP-activated protein kinase subunit gamma-2 isoform X1 [K07200]
* Prkag1 (109694818): 5'-AMP-activated protein kinase subunit gamma-1 isoform X1 [K07200]
* Nr1d2 (109699921): nuclear receptor subfamily 1 group D member 2 [K08531]
* Rora (109689822): RAR-related orphan receptor alpha [K08532]
* Rorb (109700787): RAR-related orphan receptor beta [K08533]
* Rorc (109696695): RAR-related orphan receptor gamma [K08534]
* Csnk1d (109703071): casein kinase I isoform X1 [K08959; EC 2.7.11.1]
* Csnk1e (109692849): casein kinase I [K08960; EC 2.7.11.1]
* Npas2 (109694867): neuronal PAS domain-containing protein 2 [K09026]
* Dbp (109682697): albumin D box-binding protein [K09056]
* Nfil3 (109699837): nuclear factor, interleukin 3 regulated [K09059]
* Fbxl3 (109695333): F-box and leucine-rich repeat protein 3 [K10269]
* Fbxl21 (109684723): F-box and leucine-rich repeat protein 21 [K10287]
* Per1 (109693900): period circadian protein homolog 1 isoform X1 [K21944]
* Per3 (109699423): LOW QUALITY PROTEIN: period circadian protein homolog 3 [K21945]

Name of this pathway: Circadian rhythm - Castor canadensis (American beaver)
KEGG pathway ccan04710
Class: Organismal Systems > Environmental adaptation

Circadian rhythm is an internal biological clock, which enables to sustain an approximately 24-hour rhythm in the absence of environmental cues. In mammals, the circadian clock mechanism consists of cell-autonomous transcription-translation feedback loops that drive rhythmic, 24-hour expression patterns of core clock components. The first negative feedback loop is a rhythmic transcription of period genes (PER1, PER2, and PER3) and chryptochrome genes (CRY1 and CRY2). PER and CRY proteins form a heterodimer, which acts on the CLOCK/BMAL1 heterodimer to repress its own transcription. PER and CRY proteins are phosphorylated by casein kinase epsilon (CKIepsilon), which leads to degradation and restarting of the cycle. The second loop is a positive feedback loop driven by the CLOCK/BMAL1 heterodimer, which initiates transcription of target genes containing E-box cis-regulatory enhancer sequences.
